# RNA processing > pre-mRNA splicing > spliceosome-associated non-snRNP MOS4-associated complex (MAC) > core components > component PRL1/MAC2

Organism: Coffea canephora
Source: MapMan bin assignment (PLAZA 5.0)

Genes assigned to this bin (1):
- Cc02_g37840

Identifier: 16.2.5.1.3
Parent bin: RNA processing > pre-mRNA splicing > spliceosome-associated non-snRNP MOS4-associated complex (MAC) > core components
